Gut microbiome atlas model msp_0249: D-Arginine and D-ornithine metabolism
Organism: unclassified Ruminococcaceae (metagenomic species pangenome msp_0249)
3 reactions.
The model file names no subsystems; reactions are grouped by the subsystem or pathway that their identifiers have in BiGG, VMH, KEGG or MetaCyc, so a group may be only a fragment of its pathway.

1. D-threo-2,4-diaminopentanoate:NADP+ oxidoreductase(phosphorylating) (rxn02931), EC 1.2.1.12, 1.4.1.12
   H2O + NADP + 2,4-Diaminopentanoate <-> NADPH + NH3 + H+ + 2-Amino-4-oxopentanoate  (cytosol)

2. D-Ornithine:2-oxoglutarate aminotransferase (rxn06168), EC 2.6.1.21
   D-Ornithine + 2-Oxo acid <-> H+ + 2-Oxo-5-aminovalerate + D-Amino acid  (cytosol)

3. D-Arginine:2-oxoglutarate aminotransferase (rxn06281), EC 2.6.1.21
   D-Arginine + 2-Oxo acid <-> H+ + 2-Oxo-5-guanidinopentanoate + D-Amino acid  (cytosol)